Carbohydrates and related molecules in Desulfitibacter alkalitolerans DSM 16504
Subsystem of EMBL GEMs Desulfitibacter alkalitolerans DSM 16504, a genome-scale metabolic model of Desulfitibacter alkalitolerans DSM 16504. It holds 3 reactions and 4 genes.
The model file names no subsystems; reactions are grouped by the subsystem or pathway that their identifiers have in BiGG, VMH, KEGG or MetaCyc, so a group may be only a fragment of its pathway.

reaction | equation | compartment | EC | gene rule | PMID
ALDD31_1: Aldehyde dehydrogenase  aminoacetaldehyde  NAD | H2O + NAD+ + Aminoacetaldehyde → Glycine + H+ + NADH | cytosol | - | - | -
ARABRr: Arabinose reductase | L-Arabinose + H+ + NADPH ⇌ NADP+ + L Arabinitol | cytosol | 1.1.1.2, 1.1.1.21 | WP_028309038.1 | -
SUCD5_BS: Succinate dehydrogenase | FADH2 [cytosol] + 2 H+ [extracellular space] + Menaquinone 7 [cytosol] → FAD [cytosol] + 2 H+ [cytosol] + Menaquinol 7 [cytosol] | several | - | WP_028307197.1 and WP_028307198.1 and WP_051533826.1 | -